Pyrimidine catabolism in Alistipes onderdonkii ERR1203947
Subsystem of AGORA2 Alistipes onderdonkii ERR1203947, a genome-scale metabolic model of Alistipes onderdonkii ERR1203947, version 2.01. It holds 8 reactions and 4 genes.

reaction | equation | compartment | EC | gene rule | PMID
DCMP Deaminase | dCMP + H2O + H+ ⇌ dUMP + Ammonium | cytosol | 3.5.4.12 | ERR1203947.contigs.RAST.CDS.3153 | -
5-Nucleotidase (dUMP) | dUMP + H2O → Deoxyuridine + phosphate | cytosol | 3.1.3.5, 3.1.3.89 | ERR1203947.contigs.RAST.CDS.1852 or ERR1203947.contigs.RAST.CDS.1648 | -
5-Nucleotidase (UMP) | H2O + UMP → phosphate + Uridine | cytosol | 3.1.3.5 | ERR1203947.contigs.RAST.CDS.1852 | -
5-Nucleotidase (dCMP) | dCMP + H2O → Deoxycytidine + phosphate | cytosol | 3.1.3.5, 3.1.3.89 | ERR1203947.contigs.RAST.CDS.1852 | -
Deoxycytidine Deaminase | Deoxycytidine + H2O + H+ → Deoxyuridine + Ammonium | cytosol | 3.5.4.5 | ERR1203947.contigs.RAST.CDS.1683 | -
5-Nucleotidase (CMP) | CMP + H2O → Cytidine + phosphate | cytosol | 3.1.3.5, 3.1.3.91 | ERR1203947.contigs.RAST.CDS.1852 | -
Cytidine Deaminase | Cytidine + H2O + H+ → Ammonium + Uridine | cytosol | 3.5.4.5 | ERR1203947.contigs.RAST.CDS.1683 | -
5-Nucleotidase (dTMP) | dTMP + H2O → phosphate + Thymidine | cytosol | 3.1.3.35, 3.1.3.5, 3.1.3.89 | ERR1203947.contigs.RAST.CDS.1852 | -